Hexose metabolism in Antarctobacter albus

Class: Carbohydrate metabolism. Proteins placed by automatic annotation (unreviewed entries).

Other members. Genes: OA50_03021 (A0A0B3S795)
